Carbohydrate-active enzymes of one genome, by CAZy family (locus or protein name [GenBank protein]).
Glycoside Hydrolases (GH) in 70 proteins; GlycosylTransferases (GT) in 42 proteins; Polysaccharide Lyases (PL) in 1 proteins; Carbohydrate Esterases (CE) in 5 proteins; Carbohydrate-Binding Modules (CBM) in 13 proteins

GH1 (8): CJU70_21405 [ASV27394.1]; CJU70_17090 [ASV26601.1]; CJU70_04010 [ASV24222.1]; CJU70_17505 [ASV26677.1]; CJU70_20125 [ASV27156.1]; CJU70_18460 [ASV26860.1]; CJU70_24920 [ASV28024.1]; CJU70_18370 [ASV26843.1]
GH2 (1): CJU70_26895 (LacZ) [ASV28391.1]
GH3 (2): CJU70_21440 [ASV27400.1]; CJU70_02500 [ASV23946.1]
GH4 (6): CJU70_12685 [ASV25780.1]; CJU70_00935 [ASV23660.1]; CJU70_09760 [ASV28606.1]; CJU70_10475 [ASV25388.1]; CJU70_13060 [ASV25850.1]; CJU70_26455 [ASV28309.1]
GH5+CBM35 (1): CJU70_18365 [ASV26842.1]
GH8 (2): CJU70_13790 [ASV25981.1]; CJU70_13750 [ASV25974.1]
GH13 (4): CJU70_25590 [ASV28151.1]; CJU70_22450 [ASV27585.1]; CJU70_13485 [ASV25927.1]; CJU70_09750 (TreC) [ASV25254.1]
GH18 (1): CJU70_01765 [ASV23807.1]
GH19 (1): CJU70_20060 [ASV27143.1]
GH23 (6): CJU70_00630 [ASV23601.1]; CJU70_23080 (EmtA) [ASV27699.1]; CJU70_16735 [ASV26532.1]; CJU70_08655 [ASV28595.1]; CJU70_10800 [ASV25448.1]; CJU70_19510 [ASV27043.1]
GH23+CBM50+CBM50 (1): CJU70_07395 [ASV24834.1]
GH24 (4): CJU70_00725 [ASV23619.1]; CJU70_03775 [ASV24178.1]; CJU70_02205 [ASV23892.1]; CJU70_19085 [ASV26966.1]
GH31 (2): CJU70_13050 [ASV25848.1]; CJU70_03980 [ASV24217.1]
GH32 (2): CJU70_05835 [ASV24550.1]; CJU70_17445 [ASV28661.1]
GH33 (1): CJU70_26780 [ASV28370.1]
GH36 (1): CJU70_12085 [ASV25672.1]
GH37 (2): CJU70_13855 (TreF) [ASV25994.1]; CJU70_23090 (TreA) [ASV27701.1]
GH42 (1): CJU70_06295 [ASV24629.1]
GH43 (1): CJU70_07980 [ASV24937.1]
GH43+CBM91 (2): CJU70_09365 [ASV25187.1]; CJU70_16305 [ASV26456.1]
GH53 (1): CJU70_06300 [ASV24630.1]
GH77 (1): CJU70_14290 [ASV26077.1]
GH78 (2): CJU70_25665 [ASV28166.1]; CJU70_25315 [ASV28099.1]
GH102 (1): CJU70_17870 [ASV26747.1]
GH103 (1): CJU70_18545 [ASV26877.1]
GH105 (1): CJU70_22620 [ASV27614.1]
GH108 (1): CJU70_01100 [ASV23685.1]
GH186 (2): CJU70_02715 (MdoG) [ASV23987.1]; CJU70_25010 (MdoD) [ASV28042.1]
GHnc (6): CJU70_13495 [ASV25928.1]; CJU70_16475 [ASV26485.1]; CJU70_22200 [ASV27541.1]; ORF [QCS39465.1]; ORF [QCS39339.1]; CJU70_02545 [ASV28537.1]
GT2 (11): CJU70_13780 (BcsA) [ASV25980.1]; CJU70_13280 [ASV25888.1]; CJU70_21760 [ASV27458.1]; CJU70_10420 (PgaC) [ASV25378.1]; CJU70_21840 [ASV27474.1]; CJU70_13355 [ASV25901.1]; CJU70_13970 [ASV26015.1]; CJU70_02710 [ASV23986.1]; CJU70_13290 [ASV25890.1]; CJU70_13730 (BcsA) [ASV25970.1]; CJU70_21750 [ASV27456.1]
GT4 (2): CJU70_13295 [ASV25891.1]; CJU70_13300 [ASV25892.1]
GT5 (1): CJU70_14235 [ASV26066.1]
GT9 (5): CJU70_13305 (RfaQ) [ASV25893.1]; CJU70_13330 [ASV25896.1]; CJU70_13335 [ASV25897.1]; CJU70_13315 (fragment) [ASV28633.1]; CJU70_01875 [ASV23828.1]
GT19 (1): CJU70_07550 [ASV24855.1]
GT20 (1): CJU70_22605 [ASV27611.1]
GT26 (1): CJU70_11595 [ASV25585.1]
GT28 (1): CJU70_08080 (MurG) [ASV24957.1]
GT30 (1): CJU70_13285 [ASV25889.1]
GT35 (2): CJU70_14285 [ASV26076.1]; CJU70_14240 [ASV26067.1]
GT51 (4): CJU70_14385 [ASV26094.1]; CJU70_15260 [ASV26258.1]; CJU70_19680 [ASV27075.1]; CJU70_07710 (MrcB) [ASV24884.1]
GT56 (1): CJU70_11605 [ASV25587.1]
GT73 (1): CJU70_13325 [ASV25895.1]
GT83 (1): CJU70_13985 [ASV26018.1]
GT99+GT2+GTnc (1): CJU70_21855 [ASV27477.1]
GT119 (2): CJU70_08085 [ASV24958.1]; CJU70_04965 [ASV24387.1]
GT120 (1): CJU70_11600 [ASV25586.1]
GT121 (1): CJU70_13320 [ASV28634.1]
GT130 (1): CJU70_21765 [ASV27459.1]
GTnc (1): CJU70_21770 [ASV27460.1]
PL22 (1): CJU70_17420 [ASV26661.1]
CE4 (1): CJU70_25880 [ASV28206.1]
CE4+GH153 (1): CJU70_10415 (PgaB) [ASV28610.1]
CE8 (1): CJU70_04345 [ASV24287.1]
CE9 (1): CJU70_04795 [ASV24363.1]
CE11 (1): CJU70_08050 [ASV24951.1]
CBM34+GH13 (1): CJU70_06745 [ASV24716.1]
CBM41+CBM48+GH13 (1): CJU70_07730 [ASV24887.1]
CBM48+GH13 (2): CJU70_14225 (GlgX) [ASV26064.1]; CJU70_14220 (GlgB) [ASV26063.1]
CBM50 (4): CJU70_26235 [ASV28270.1]; CJU70_22710 [ASV27632.1]; CJU70_18190 (NlpD) [ASV26808.1]; CJU70_17165 [ASV26615.1]

Name of this entry: Klebsiella pneumoniae 911021.